MapMan bin: Protein homeostasis > ubiquitin-proteasome system > ubiquitin-fold protein conjugation > ubiquitin conjugation (ubiquitylation) > polyubiquitination > Ubc13-Uev1 conjugating E2 complex
Species: Spirodela polyrhiza
Database: MapMan bin assignment (PLAZA 5.0)
Identifier: 19.2.2.1.5.1
Parent bin: Protein homeostasis > ubiquitin-proteasome system > ubiquitin-fold protein conjugation > ubiquitin conjugation (ubiquitylation) > polyubiquitination
Child terms with annotated genes: Protein homeostasis > ubiquitin-proteasome system > ubiquitin-fold protein conjugation > ubiquitin conjugation (ubiquitylation) > polyubiquitination > Ubc13-Uev1 conjugating E2 complex > component Ubc13 (2); Protein homeostasis > ubiquitin-proteasome system > ubiquitin-fold protein conjugation > ubiquitin conjugation (ubiquitylation) > polyubiquitination > Ubc13-Uev1 conjugating E2 complex > component Uev1 (3)

Protein homeostasis > ubiquitin-proteasome system > ubiquitin-fold protein conjugation > ubiquitin conjugation (ubiquitylation) > polyubiquitination > Ubc13-Uev1 conjugating E2 complex > component Ubc13 (2):
- Spipo29G0023300
- Spipo22G0036800

Protein homeostasis > ubiquitin-proteasome system > ubiquitin-fold protein conjugation > ubiquitin conjugation (ubiquitylation) > polyubiquitination > Ubc13-Uev1 conjugating E2 complex > component Uev1 (3):
- Spipo15G0035200
- Spipo1G0107100
- Spipo9G0036200
